1,2-propanediol degradation in Photobacterium chitinilyticum

Class: Polyol metabolism. Proteins placed by automatic annotation (unreviewed entries).

Member: phosphate propanoyltransferase (EC 2.3.1.222). Genes: pduL (EDI28_17870, A0A3S3UJS6)
  propanoyl-CoA + phosphate = propanoyl phosphate + CoA [RHEA:28046]
